Organism: Glycine soja
Source: PlantRegMap
Method: promoter motif matches that lie in conserved elements or pass the FunTFBS conservation filter

Targets with a functional binding site (FunTFBS) (329):
glysoja_000769, glysoja_000806, glysoja_000882, glysoja_001094, glysoja_001114, glysoja_001176, glysoja_001321, glysoja_001621, glysoja_001709, glysoja_002126, glysoja_002145, glysoja_002191, glysoja_002745, glysoja_002869, glysoja_002964, glysoja_002987, glysoja_003058, glysoja_003153, glysoja_003530, glysoja_003635, glysoja_003855, glysoja_003877, glysoja_003918, glysoja_003986, glysoja_004093,
glysoja_004148, glysoja_004170, glysoja_004321, glysoja_004350, glysoja_004798, glysoja_005433, glysoja_005523, glysoja_005570, glysoja_005574, glysoja_005781, glysoja_005784, glysoja_005802, glysoja_006494, glysoja_006529, glysoja_006553, glysoja_006713, glysoja_006886, glysoja_006939, glysoja_007009, glysoja_007209, glysoja_007210, glysoja_007524, glysoja_008013, glysoja_008028, glysoja_008357,
glysoja_008416, glysoja_008458, glysoja_008660, glysoja_008749, glysoja_008990, glysoja_009032, glysoja_009243, glysoja_009309, glysoja_009482, glysoja_009506, glysoja_009844, glysoja_009849, glysoja_009858, glysoja_009977, glysoja_010111, glysoja_010289, glysoja_010441, glysoja_010600, glysoja_010773, glysoja_010828, glysoja_010990, glysoja_011483, glysoja_011846, glysoja_012368, glysoja_012397,
glysoja_012855, glysoja_012910, glysoja_012945, glysoja_012973, glysoja_013062, glysoja_013418, glysoja_013490, glysoja_013582, glysoja_013592, glysoja_013775, glysoja_013956, glysoja_014107, glysoja_014108, glysoja_014154, glysoja_014188, glysoja_014226, glysoja_014454, glysoja_014667, glysoja_014806, glysoja_015031, glysoja_015412, glysoja_015421, glysoja_015623, glysoja_015670, glysoja_015819,
glysoja_016309, glysoja_016310, glysoja_016781, glysoja_016818, glysoja_016841, glysoja_016953, glysoja_017077, glysoja_017224, glysoja_017269, glysoja_017275, glysoja_017282, glysoja_017324, glysoja_017458, glysoja_017573, glysoja_017788, glysoja_017947, glysoja_017948, glysoja_018026, glysoja_018263, glysoja_018283, glysoja_018347, glysoja_018530, glysoja_019140, glysoja_019569, glysoja_019654,
glysoja_020068, glysoja_020111, glysoja_020336, glysoja_020368, glysoja_020783, glysoja_020789, glysoja_021179, glysoja_021280, glysoja_021315, glysoja_021557, glysoja_021627, glysoja_021653, glysoja_021789, glysoja_021798, glysoja_021808, glysoja_022037, glysoja_022099, glysoja_022174, glysoja_022591, glysoja_022657, glysoja_022764, glysoja_023125, glysoja_023162, glysoja_023732, glysoja_023812,
glysoja_023847, glysoja_024332, glysoja_024420, glysoja_024421, glysoja_024521, glysoja_024585, glysoja_024992, glysoja_025044, glysoja_025094, glysoja_025291, glysoja_025299, glysoja_025307, glysoja_025663, glysoja_025717, glysoja_026048, glysoja_026136, glysoja_026672, glysoja_026681, glysoja_026767, glysoja_026836, glysoja_026865, glysoja_027015, glysoja_027064, glysoja_027499, glysoja_027751,
glysoja_027824, glysoja_027893, glysoja_028019, glysoja_028051, glysoja_028310, glysoja_028356, glysoja_028612, glysoja_029173, glysoja_029227, glysoja_029395, glysoja_029525, glysoja_030108, glysoja_030130, glysoja_030185, glysoja_030250, glysoja_030572, glysoja_030739, glysoja_030989, glysoja_031173, glysoja_031180, glysoja_031293, glysoja_031303, glysoja_031371, glysoja_031485, glysoja_031740,
glysoja_031878, glysoja_031883, glysoja_032040, glysoja_032410, glysoja_032696, glysoja_032848, glysoja_033026, glysoja_033053, glysoja_033337, glysoja_033400, glysoja_033481, glysoja_034048, glysoja_034185, glysoja_034290, glysoja_034330, glysoja_034371, glysoja_034464, glysoja_034727, glysoja_034821, glysoja_035049, glysoja_035094, glysoja_035198, glysoja_035280, glysoja_035348, glysoja_035470,
glysoja_035519, glysoja_035912, glysoja_035922, glysoja_035933, glysoja_036166, glysoja_036301, glysoja_036403, glysoja_036664, glysoja_037550, glysoja_037558, glysoja_037662, glysoja_037690, glysoja_037753, glysoja_038077, glysoja_038556, glysoja_038596, glysoja_038828, glysoja_038977, glysoja_039012, glysoja_039022, glysoja_039024, glysoja_039196, glysoja_039257, glysoja_039391, glysoja_039398,
glysoja_039852, glysoja_039921, glysoja_040191, glysoja_040194, glysoja_040226, glysoja_040238, glysoja_040398, glysoja_040448, glysoja_040452, glysoja_040682, glysoja_040794, glysoja_041079, glysoja_041203, glysoja_041337, glysoja_041398, glysoja_041402, glysoja_041534, glysoja_041672, glysoja_041985, glysoja_042132, glysoja_042249, glysoja_042254, glysoja_042289, glysoja_042308, glysoja_042309,
glysoja_042322, glysoja_042772, glysoja_042822, glysoja_042874, glysoja_043000, glysoja_043122, glysoja_043442, glysoja_043483, glysoja_043501, glysoja_043514, glysoja_043651, glysoja_043696, glysoja_043737, glysoja_043808, glysoja_043824, glysoja_043837, glysoja_043842, glysoja_044078, glysoja_044113, glysoja_044456, glysoja_045069, glysoja_045144, glysoja_045250, glysoja_045279, glysoja_045336,
glysoja_045395, glysoja_045623, glysoja_045645, glysoja_045908, glysoja_046628, glysoja_046999, glysoja_047339, glysoja_047476, glysoja_047774, glysoja_047982, glysoja_048072, glysoja_048188, glysoja_048360, glysoja_048587, glysoja_048605, glysoja_048610, glysoja_048659, glysoja_048761, glysoja_048908, glysoja_048975, glysoja_049006, glysoja_049242, glysoja_049462, glysoja_049682, glysoja_049837,
glysoja_050003, glysoja_050012, glysoja_050124, glysoja_050175

Targets with a motif in a conserved element (1364):
glysoja_024945, glysoja_010723, glysoja_037014, glysoja_019449, glysoja_029070, glysoja_028465, glysoja_022400, glysoja_032275, glysoja_035383, glysoja_029207, glysoja_012649, glysoja_034405, glysoja_027426, glysoja_013097, glysoja_040494, glysoja_021521, glysoja_001647, glysoja_020006, glysoja_017769, glysoja_022614, glysoja_036636, glysoja_031260, glysoja_041084, glysoja_014951, glysoja_030027,
glysoja_008366, glysoja_026258, glysoja_024741, glysoja_032708, glysoja_039456, glysoja_046581, glysoja_008029, glysoja_023623, glysoja_049675, glysoja_025403, glysoja_019208, glysoja_042007, glysoja_032532, glysoja_012494, glysoja_034956, glysoja_015785, glysoja_046372, glysoja_015978, glysoja_023607, glysoja_022227, glysoja_004043, glysoja_009686, glysoja_021681, glysoja_013858, glysoja_012524,
glysoja_040062, glysoja_038142, glysoja_043469, glysoja_042275, glysoja_030718, glysoja_014920, glysoja_015653, glysoja_020083, glysoja_006204, glysoja_023461, glysoja_020308, glysoja_029084, glysoja_033563, glysoja_029053, glysoja_003926, glysoja_006193, glysoja_020934, glysoja_008383, glysoja_007951, glysoja_012663, glysoja_021802, glysoja_016016, glysoja_011060, glysoja_002600, glysoja_045183,
glysoja_013767, glysoja_010686, glysoja_042889, glysoja_028470, glysoja_019587, glysoja_046846, glysoja_029353, glysoja_040231, glysoja_007639, glysoja_002653, glysoja_039575, glysoja_041403, glysoja_030870, glysoja_031626, glysoja_007433, glysoja_008602, glysoja_007593, glysoja_037142, glysoja_018205, glysoja_013153, glysoja_025597, glysoja_020185, glysoja_037531, glysoja_036413, glysoja_036242,
glysoja_022471, glysoja_011070, glysoja_034322, glysoja_030064, glysoja_020303, glysoja_009583, glysoja_010950, glysoja_034194, glysoja_041744, glysoja_008439, glysoja_041650, glysoja_029464, glysoja_018694, glysoja_036333, glysoja_000245, glysoja_047604, glysoja_044388, glysoja_025364, glysoja_031288, glysoja_013784, glysoja_009158, glysoja_005160, glysoja_010895, glysoja_017754, glysoja_017525,
glysoja_006891, glysoja_031167, glysoja_008516, glysoja_014604, glysoja_028610, glysoja_012654, glysoja_010160, glysoja_026933, glysoja_027564, glysoja_017543, glysoja_001350, glysoja_044405, glysoja_015783, glysoja_008844, glysoja_046944, glysoja_030190, glysoja_022291, glysoja_037356, glysoja_023796, glysoja_020688, glysoja_007292, glysoja_019946, glysoja_013290, glysoja_030925, glysoja_012343,
glysoja_017689, glysoja_018358, glysoja_002643, glysoja_025351, glysoja_047258, glysoja_031859, glysoja_002416, glysoja_049942, glysoja_033085, glysoja_026499, glysoja_008317, glysoja_036366, glysoja_027464, glysoja_027692, glysoja_002508, glysoja_048319, glysoja_026348, glysoja_045442, glysoja_015814, glysoja_028055, glysoja_021081, glysoja_034857, glysoja_035798, glysoja_034508, glysoja_039440,
glysoja_031653, glysoja_028765, glysoja_011359, glysoja_012084, glysoja_029308, glysoja_011871, glysoja_042061, glysoja_005750, glysoja_007035, glysoja_034218, glysoja_032904, glysoja_003071, glysoja_012385, glysoja_000976, glysoja_010907, glysoja_006617, glysoja_001311, glysoja_015452, glysoja_036737, glysoja_003461, glysoja_042044, glysoja_003595, glysoja_028640, glysoja_034609, glysoja_045664,
glysoja_026863, glysoja_015643, glysoja_015150, glysoja_028146, glysoja_011512, glysoja_042793, glysoja_004302, glysoja_001012, glysoja_025382, glysoja_036976, glysoja_017718, glysoja_005783, glysoja_006508, glysoja_007580, glysoja_037723, glysoja_019899, glysoja_028248, glysoja_040396, glysoja_032798, glysoja_004768, glysoja_011471, glysoja_034744, glysoja_041468, glysoja_021074, glysoja_002085,
glysoja_018190, glysoja_022817, glysoja_007218, glysoja_009798, glysoja_042750, glysoja_048029, glysoja_044743, glysoja_009206, glysoja_013116, glysoja_037590, glysoja_026296, glysoja_026452, glysoja_029238, glysoja_013195, glysoja_037545, glysoja_014289, glysoja_034789, glysoja_037426, glysoja_028251, glysoja_044853, glysoja_041685, glysoja_021371, glysoja_040039, glysoja_019806, glysoja_031007,
glysoja_011606, glysoja_046598, glysoja_033770, glysoja_038214, glysoja_039223, glysoja_029653, glysoja_027318, glysoja_033532, glysoja_044145, glysoja_022493, glysoja_030914, glysoja_020964, glysoja_039271, glysoja_020392, glysoja_009218, glysoja_005357, glysoja_010291, glysoja_030297, glysoja_030844, glysoja_028275, glysoja_016585, glysoja_023158, glysoja_002733, glysoja_031025, glysoja_040256,
glysoja_017496, glysoja_003189, glysoja_006960, glysoja_010724, glysoja_018245, glysoja_008535, glysoja_039572, glysoja_020703, glysoja_035196, glysoja_035080, glysoja_012280, glysoja_021400, glysoja_019688, glysoja_004348, glysoja_006846, glysoja_044447, glysoja_001243, glysoja_004382, glysoja_012561, glysoja_006634, glysoja_046282, glysoja_022783, glysoja_031876, glysoja_033941, glysoja_002293,
glysoja_046384, glysoja_025386, glysoja_038879, glysoja_036956, glysoja_038642, glysoja_047628, glysoja_046443, glysoja_010602, glysoja_018119, glysoja_036798, glysoja_005071, glysoja_002222, glysoja_030753, glysoja_011902, glysoja_021246, glysoja_028220, glysoja_019908, glysoja_001202, glysoja_023797, glysoja_033442, glysoja_001724, glysoja_019051, glysoja_043606, glysoja_026232, glysoja_005626,
glysoja_019274, glysoja_036275, glysoja_006394, glysoja_005994, glysoja_048065, glysoja_049338, glysoja_043101, glysoja_029650, glysoja_009554, glysoja_023801, glysoja_042958, glysoja_024782, glysoja_017690, glysoja_020498, glysoja_022620, glysoja_036883, glysoja_030895, glysoja_009354, glysoja_005730, glysoja_039360, glysoja_026147, glysoja_017554, glysoja_041771, glysoja_003349, glysoja_036574,
glysoja_050059, glysoja_041176, glysoja_004967, glysoja_005788, glysoja_046847, glysoja_003955, glysoja_006618, glysoja_006020, glysoja_020521, glysoja_022724, glysoja_033414, glysoja_024661, glysoja_031476, glysoja_013690, glysoja_015033, glysoja_025802, glysoja_044313, glysoja_008706, glysoja_007837, glysoja_001011, glysoja_011889, glysoja_027799, glysoja_026151, glysoja_007248, glysoja_003328,
glysoja_030566, glysoja_016400, glysoja_018303, glysoja_028863, glysoja_036418, glysoja_014424, glysoja_031853, glysoja_043826, glysoja_012552, glysoja_026020, glysoja_026834, glysoja_036857, glysoja_039025, glysoja_029604, glysoja_008203, glysoja_017042, glysoja_003533, glysoja_031961, glysoja_024699, glysoja_036531, glysoja_002041, glysoja_027212, glysoja_033610, glysoja_025863, glysoja_010619,
glysoja_009090, glysoja_030557, glysoja_019011, glysoja_021287, glysoja_002223, glysoja_028968, glysoja_005388, glysoja_020401, glysoja_003552, glysoja_023476, glysoja_016523, glysoja_032675, glysoja_035827, glysoja_045230, glysoja_038172, glysoja_013314, glysoja_039123, glysoja_016261, glysoja_048835, glysoja_013455, glysoja_004114, glysoja_000893, glysoja_003367, glysoja_039716, glysoja_045555,
glysoja_011342, glysoja_019143, glysoja_038309, glysoja_011173, glysoja_028638, glysoja_001769, glysoja_043262, glysoja_037070, glysoja_000681, glysoja_024719, glysoja_004387, glysoja_000471, glysoja_014039, glysoja_001116, glysoja_040700, glysoja_044718, glysoja_012041, glysoja_012509, glysoja_020928, glysoja_002754, glysoja_038969, glysoja_043437, glysoja_049674, glysoja_031591, glysoja_005876,
glysoja_011029, glysoja_041602, glysoja_044247, glysoja_020048, glysoja_026856, glysoja_010329, glysoja_005858, glysoja_027062, glysoja_023482, glysoja_004486, glysoja_038412, glysoja_025260, glysoja_016190, glysoja_040072, glysoja_014872, glysoja_023937, glysoja_011235, glysoja_019730, glysoja_036430, glysoja_004609, glysoja_007640, glysoja_030269, glysoja_023854, glysoja_037166, glysoja_045894,
glysoja_011524, glysoja_028721, glysoja_045493, glysoja_006470, glysoja_023052, glysoja_050067, glysoja_031338, glysoja_017858, glysoja_029616, glysoja_030322, glysoja_025607, glysoja_026776, glysoja_018624, glysoja_013559, glysoja_018111, glysoja_029035, glysoja_021880, glysoja_005519, glysoja_009653, glysoja_001822, glysoja_045695, glysoja_005349, glysoja_021660, glysoja_022592, glysoja_021470,
glysoja_001456, glysoja_001019, glysoja_032160, glysoja_028491, glysoja_011656, glysoja_001975, glysoja_032535, glysoja_013942, glysoja_030918, glysoja_011799, glysoja_004347, glysoja_030848, glysoja_036967, glysoja_001840, glysoja_008925, glysoja_048265, glysoja_037964, glysoja_030530, glysoja_021862, glysoja_028396, glysoja_027002, glysoja_014199, glysoja_038797, glysoja_005590, glysoja_011472,
glysoja_012902, glysoja_015026, glysoja_005537, glysoja_048716, glysoja_003460, glysoja_002644, glysoja_047478, glysoja_019357, glysoja_006941, glysoja_012425, glysoja_007329, glysoja_021274, glysoja_013378, glysoja_015224, glysoja_031995, glysoja_022809, glysoja_015994, glysoja_012664, glysoja_006536, glysoja_043772, glysoja_003392, glysoja_026759, glysoja_029738, glysoja_029025, glysoja_047740,
glysoja_005347, glysoja_020888, glysoja_022386, glysoja_021840, glysoja_003845, glysoja_030325, glysoja_007084, glysoja_018850, glysoja_031572, glysoja_048639, glysoja_027533, glysoja_003863, glysoja_025137, glysoja_010043, glysoja_040730, glysoja_037281, glysoja_020240, glysoja_006174, glysoja_012211, glysoja_047097, glysoja_033457, glysoja_034713, glysoja_006811, glysoja_019305, glysoja_026692,
glysoja_025970, glysoja_020753, glysoja_028307, glysoja_000552, glysoja_016636, glysoja_042625, glysoja_024241, glysoja_007838, glysoja_039296, glysoja_036710, glysoja_017533, glysoja_039156, glysoja_017503, glysoja_011357, glysoja_031420, glysoja_047955, glysoja_009557, glysoja_017770, glysoja_023692, glysoja_036319, glysoja_017064, glysoja_004600, glysoja_042415, glysoja_023243, glysoja_043798,
glysoja_022014, glysoja_048095, glysoja_034366, glysoja_047558, glysoja_010211, glysoja_046147, glysoja_029341, glysoja_005702, glysoja_046880, glysoja_024086, glysoja_014456, glysoja_021120, glysoja_015323, glysoja_005623, glysoja_022122, glysoja_023840, glysoja_000597, glysoja_019512, glysoja_018423, glysoja_020239, glysoja_033887, glysoja_037009, glysoja_017958, glysoja_019672, glysoja_032041,
glysoja_002380, glysoja_037243, glysoja_014699, glysoja_033748, glysoja_029731, glysoja_025398, glysoja_024984, glysoja_014897, glysoja_043797, glysoja_001394, glysoja_020645, glysoja_024077, glysoja_018196, glysoja_043583, glysoja_008359, glysoja_024555, glysoja_022360, glysoja_015989, glysoja_033536, glysoja_007046, glysoja_007964, glysoja_037397, glysoja_019493, glysoja_036071, glysoja_023031,
glysoja_025354, glysoja_022781, glysoja_002800, glysoja_032850, glysoja_024570, glysoja_045238, glysoja_037013, glysoja_016116, glysoja_031866, glysoja_000402, glysoja_005970, glysoja_002068, glysoja_024205, glysoja_017494, glysoja_041915, glysoja_017842, glysoja_003973, glysoja_014843, glysoja_012256, glysoja_043650, glysoja_027945, glysoja_007249, glysoja_045687, glysoja_034665, glysoja_010207,
glysoja_049859, glysoja_001955, glysoja_047757, glysoja_042120, glysoja_045957, glysoja_003221, glysoja_011578, glysoja_029246, glysoja_034637, glysoja_023101, glysoja_043472, glysoja_031986, glysoja_027038, glysoja_017773, glysoja_036467, glysoja_035328, glysoja_035124, glysoja_048501, glysoja_017731, glysoja_008573, glysoja_032926, glysoja_024524, glysoja_003399, glysoja_044618, glysoja_044967,
glysoja_035456, glysoja_040029, glysoja_026563, glysoja_036996, glysoja_045850, glysoja_002565, glysoja_006330, glysoja_002881, glysoja_027264, glysoja_049448, glysoja_017085, glysoja_013527, glysoja_016095, glysoja_036642, glysoja_017145, glysoja_004855, glysoja_020119, glysoja_045868, glysoja_029574, glysoja_042777, glysoja_035174, glysoja_030593, glysoja_012483, glysoja_044831, glysoja_026280,
glysoja_014360, glysoja_040844, glysoja_007525, glysoja_008275, glysoja_022492, glysoja_015945, glysoja_047783, glysoja_000018, glysoja_009949, glysoja_000426, glysoja_014875, glysoja_031540, glysoja_013374, glysoja_034285, glysoja_014304, glysoja_007882, glysoja_029312, glysoja_021204, glysoja_031497, glysoja_000887, glysoja_013656, glysoja_013424, glysoja_005771, glysoja_014417, glysoja_046935,
glysoja_046158, glysoja_019664, glysoja_028970, glysoja_008174, glysoja_009186, glysoja_026073, glysoja_013254, glysoja_030249, glysoja_033326, glysoja_001752, glysoja_036749, glysoja_036802, glysoja_003352, glysoja_039569, glysoja_021130, glysoja_010900, glysoja_013331, glysoja_040447, glysoja_009246, glysoja_019616, glysoja_015078, glysoja_028134, glysoja_005530, glysoja_018229, glysoja_034188,
glysoja_049624, glysoja_040158, glysoja_032438, glysoja_008017, glysoja_010028, glysoja_025540, glysoja_012306, glysoja_019443, glysoja_019526, glysoja_022891, glysoja_013477, glysoja_017081, glysoja_025271, glysoja_003482, glysoja_035243, glysoja_029121, glysoja_009245, glysoja_014610, glysoja_046005, glysoja_024708, glysoja_003113, glysoja_002666, glysoja_031847, glysoja_015233, glysoja_007130,
glysoja_003707, glysoja_020491, glysoja_014714, glysoja_006636, glysoja_040521, glysoja_011103, glysoja_020364, glysoja_008798, glysoja_008373, glysoja_044603, glysoja_010541, glysoja_008696, glysoja_004901, glysoja_008866, glysoja_027078, glysoja_028283, glysoja_019986, glysoja_040498, glysoja_040120, glysoja_044454, glysoja_036322, glysoja_050023, glysoja_002616, glysoja_002298, glysoja_024557,
glysoja_023069, glysoja_037860, glysoja_031574, glysoja_038163, glysoja_024836, glysoja_013393, glysoja_044035, glysoja_031143, glysoja_037643, glysoja_014049, glysoja_016206, glysoja_027134, glysoja_031748, glysoja_023944, glysoja_027577, glysoja_024934, glysoja_023136, glysoja_034419, glysoja_042472, glysoja_004274, glysoja_032709, glysoja_029096, glysoja_033944, glysoja_023345, glysoja_041411,
glysoja_009235, glysoja_024217, glysoja_007760, glysoja_048365, glysoja_042794, glysoja_003849, glysoja_004530, glysoja_044870, glysoja_029200, glysoja_046641, glysoja_028089, glysoja_020646, glysoja_010266, glysoja_024396, glysoja_033598, glysoja_030882, glysoja_036610, glysoja_010292, glysoja_028923, glysoja_011293, glysoja_047720, glysoja_045302, glysoja_019663, glysoja_016319, glysoja_037458,
glysoja_044168, glysoja_038111, glysoja_025421, glysoja_032550, glysoja_024013, glysoja_035944, glysoja_047345, glysoja_009631, glysoja_036097, glysoja_031255, glysoja_003119, glysoja_042477, glysoja_012859, glysoja_028460, glysoja_000578, glysoja_000053, glysoja_048900, glysoja_045949, glysoja_001137, glysoja_024021, glysoja_010654, glysoja_044737, glysoja_017483, glysoja_017965, glysoja_004642,
glysoja_031280, glysoja_006178, glysoja_049834, glysoja_046881, glysoja_002761, glysoja_018174, glysoja_005193, glysoja_036885, glysoja_010988, glysoja_022397, glysoja_028115, glysoja_047032, glysoja_045261, glysoja_014401, glysoja_048691, glysoja_022959, glysoja_013830, glysoja_046728, glysoja_023105, glysoja_021367, glysoja_025818, glysoja_023426, glysoja_029448, glysoja_029340, glysoja_003601,
glysoja_005304, glysoja_026311, glysoja_028345, glysoja_039381, glysoja_012824, glysoja_012916, glysoja_022419, glysoja_029399, glysoja_012533, glysoja_026660, glysoja_010627, glysoja_044036, glysoja_001604, glysoja_019759, glysoja_014558, glysoja_017702, glysoja_010707, glysoja_006292, glysoja_046559, glysoja_025306, glysoja_004550, glysoja_035667, glysoja_010525, glysoja_003268, glysoja_014058,
glysoja_015116, glysoja_028245, glysoja_009173, glysoja_016744, glysoja_003311, glysoja_028461, glysoja_048299, glysoja_027151, glysoja_018121, glysoja_042177, glysoja_025053, glysoja_044989, glysoja_016893, glysoja_006661, glysoja_034730, glysoja_005487, glysoja_033993, glysoja_025316, glysoja_009829, glysoja_018827, glysoja_020969, glysoja_044921, glysoja_015394, glysoja_024518, glysoja_015964,
glysoja_012149, glysoja_025032, glysoja_003388, glysoja_011761, glysoja_010355, glysoja_005040, glysoja_041060, glysoja_009626, glysoja_008188, glysoja_033890, glysoja_014759, glysoja_000468, glysoja_016983, glysoja_011937, glysoja_040144, glysoja_038401, glysoja_013682, glysoja_025453, glysoja_008163, glysoja_001148, glysoja_029371, glysoja_040275, glysoja_027146, glysoja_043438, glysoja_020046,
glysoja_016740, glysoja_006909, glysoja_009440, glysoja_044407, glysoja_024662, glysoja_030907, glysoja_033777, glysoja_032473, glysoja_021895, glysoja_036873, glysoja_028441, glysoja_007819, glysoja_005135, glysoja_004971, glysoja_022810, glysoja_041146, glysoja_042162, glysoja_036656, glysoja_039166, glysoja_003156, glysoja_029883, glysoja_001450, glysoja_010286, glysoja_020399, glysoja_012096,
glysoja_005264, glysoja_046777, glysoja_002804, glysoja_006198, glysoja_030665, glysoja_044227, glysoja_041487, glysoja_027394, glysoja_029229, glysoja_034813, glysoja_019424, glysoja_020459, glysoja_049053, glysoja_010905, glysoja_047075, glysoja_014816, glysoja_029280, glysoja_033977, glysoja_040149, glysoja_041988, glysoja_016879, glysoja_033806, glysoja_030271, glysoja_001586, glysoja_030321,
glysoja_048881, glysoja_030087, glysoja_032526, glysoja_027391, glysoja_047323, glysoja_049212, glysoja_003092, glysoja_025151, glysoja_030653, glysoja_031064, glysoja_014548, glysoja_033183, glysoja_045112, glysoja_031924, glysoja_036842, glysoja_027155, glysoja_008256, glysoja_021831, glysoja_002629, glysoja_023953, glysoja_010130, glysoja_001533, glysoja_022948, glysoja_034720, glysoja_026906,
glysoja_032214, glysoja_008927, glysoja_003723, glysoja_032309, glysoja_031732, glysoja_015858, glysoja_021886, glysoja_024282, glysoja_030855, glysoja_004737, glysoja_012375, glysoja_041608, glysoja_003772, glysoja_039997, glysoja_011620, glysoja_033827, glysoja_002060, glysoja_011301, glysoja_017423, glysoja_048503, glysoja_042325, glysoja_036637, glysoja_039269, glysoja_010926, glysoja_030814,
glysoja_023188, glysoja_018079, glysoja_025955, glysoja_045139, glysoja_020004, glysoja_037012, glysoja_049589, glysoja_002725, glysoja_008352, glysoja_028586, glysoja_036325, glysoja_042735, glysoja_017243, glysoja_019681, glysoja_020338, glysoja_011782, glysoja_012796, glysoja_034855, glysoja_045802, glysoja_049083, glysoja_020079, glysoja_040957, glysoja_006924, glysoja_030880, glysoja_026082,
glysoja_004963, glysoja_034896, glysoja_009154, glysoja_038946, glysoja_034656, glysoja_000084, glysoja_008166, glysoja_003007, glysoja_019273, glysoja_000450, glysoja_039838, glysoja_027765, glysoja_038728, glysoja_037833, glysoja_015760, glysoja_017070, glysoja_003059, glysoja_034190, glysoja_041824, glysoja_045282, glysoja_024089, glysoja_011867, glysoja_023265, glysoja_045733, glysoja_031811,
glysoja_020116, glysoja_013141, glysoja_011262, glysoja_024279, glysoja_008307, glysoja_001675, glysoja_012953, glysoja_014248, glysoja_045498, glysoja_047058, glysoja_041447, glysoja_015988, glysoja_012422, glysoja_041701, glysoja_033364, glysoja_034773, glysoja_018652, glysoja_015186, glysoja_004357, glysoja_030157, glysoja_022580, glysoja_029180, glysoja_013603, glysoja_015831, glysoja_023462,
glysoja_040261, glysoja_020967, glysoja_005514, glysoja_005815, glysoja_026240, glysoja_013834, glysoja_042988, glysoja_025588, glysoja_011960, glysoja_003166, glysoja_008879, glysoja_045803, glysoja_002365, glysoja_031957, glysoja_002106, glysoja_022399, glysoja_017237, glysoja_040233, glysoja_025625, glysoja_039830, glysoja_019997, glysoja_049328, glysoja_011948, glysoja_018150, glysoja_023412,
glysoja_018660, glysoja_043892, glysoja_014938, glysoja_024181, glysoja_048047, glysoja_023246, glysoja_012522, glysoja_033987, glysoja_032021, glysoja_033553, glysoja_009027, glysoja_003140, glysoja_036703, glysoja_024202, glysoja_038071, glysoja_001224, glysoja_043459, glysoja_003561, glysoja_014648, glysoja_037017, glysoja_009840, glysoja_022113, glysoja_026024, glysoja_012868, glysoja_003093,
glysoja_012049, glysoja_046196, glysoja_014761, glysoja_003634, glysoja_033565, glysoja_035165, glysoja_002590, glysoja_026523, glysoja_011735, glysoja_011479, glysoja_024536, glysoja_004027, glysoja_009229, glysoja_033558, glysoja_012001, glysoja_002742, glysoja_003405, glysoja_020069, glysoja_041845, glysoja_035575, glysoja_010392, glysoja_028993, glysoja_016196, glysoja_027443, glysoja_006097,
glysoja_037518, glysoja_003527, glysoja_033589, glysoja_008105, glysoja_040232, glysoja_013580, glysoja_044811, glysoja_026252, glysoja_041326, glysoja_003169, glysoja_006538, glysoja_017563, glysoja_023596, glysoja_011170, glysoja_007099, glysoja_027125, glysoja_017667, glysoja_015263, glysoja_015409, glysoja_020216, glysoja_045541, glysoja_029481, glysoja_020130, glysoja_029564, glysoja_007519,
glysoja_026107, glysoja_026435, glysoja_034994, glysoja_021059, glysoja_013906, glysoja_010035, glysoja_046516, glysoja_022749, glysoja_033581, glysoja_047257, glysoja_032949, glysoja_024838, glysoja_022421, glysoja_025697, glysoja_021773, glysoja_026886, glysoja_017555, glysoja_031895, glysoja_018775, glysoja_007085, glysoja_003645, glysoja_009153, glysoja_018572, glysoja_007258, glysoja_017527,
glysoja_016267, glysoja_030551, glysoja_029535, glysoja_046002, glysoja_036628, glysoja_042452, glysoja_012925, glysoja_040637, glysoja_036544, glysoja_019276, glysoja_006812, glysoja_049639, glysoja_039408, glysoja_013833, glysoja_037817, glysoja_020997, glysoja_014197, glysoja_033184, glysoja_034572, glysoja_004816, glysoja_003329, glysoja_044925, glysoja_011940, glysoja_021022, glysoja_019876,
glysoja_042361, glysoja_048870, glysoja_034805, glysoja_035410, glysoja_012919, glysoja_035929, glysoja_016381, glysoja_031432, glysoja_041470, glysoja_004346, glysoja_035074, glysoja_016153, glysoja_016108, glysoja_000842, glysoja_004718, glysoja_011026, glysoja_049336, glysoja_020402, glysoja_003691, glysoja_028322, glysoja_017422, glysoja_011743, glysoja_016577, glysoja_004227, glysoja_011032,
glysoja_014547, glysoja_044241, glysoja_005706, glysoja_029805, glysoja_008039, glysoja_023646, glysoja_011770, glysoja_046017, glysoja_046296, glysoja_012416, glysoja_018800, glysoja_016046, glysoja_023576, glysoja_016572

Regulon: glysoja_044012 targets
